2763656.3 (emmamglass/ProbioticsAndWomensHealth): Fructose and mannose metabolism
Organism: Guopingia tenuis
13 reactions and 26 genes.
The model file names no subsystems; reactions are grouped by the subsystem or pathway that their identifiers have in BiGG, VMH, KEGG or MetaCyc, so a group may be only a fragment of its pathway.
Gene identifiers with a prefix, such as ssm:Spirs_2686, appear to be sequence matches in KEGG and can belong to other species.

1. D-Glucitol:NAD+ 2-oxidoreductase, EC 1.1.1.124, 1.1.1.138, 1.1.1.14
   Sorbitol + NAD <=> D-Fructose + NADH + H+  (cytosol)
   Genes: ssm:Spirs_2686 or palb:EJC50_19985

2. ATP:D-fructose 6-phosphotransferase, EC 2.7.1.1, 2.7.1.4
   ATP + D-Fructose <=> ADP + H+ + 6-O-phosphonato-beta-D-fructofuranose  (cytosol)
   Genes: tmt:Tmath_1672 or cthm:CFE_0367 or tta:Theth_1446

3. D-mannose-6-phosphate aldose-ketose-isomerase, EC 5.3.1.8
   D-mannose-6-phosphate <=> 6-O-phosphonato-beta-D-fructofuranose  (cytosol)
   Genes: lpg:BB562_05620 or pvn:A7sIIA15_03235 or fba:FIC_02146

4. D-Mannitol-1-Phosphate:Nad+ 5-Oxidoreductase, EC 1.1.1.140
   D-mannitol-1-phosphate + NAD <=> NADH + H+ + 6-O-phosphonato-beta-D-fructofuranose  (cytosol)
   Genes: arf:AR1Y2_0892 or arf:AR1Y2_3084

5. Diphosphate:Beta-D-Fructose-6-Phosphate 1-Phosphotransferase, EC 2.7.1.90
   PPi + 6-O-phosphonato-beta-D-fructofuranose <=> Phosphate + H+ + 1,6-di-O-phosphonato-beta-D-fructofuranose  (cytosol)
   Genes: cmiu:B1H56_02545

6. D-Fructose 1-phosphate D-glyceraldehyde-3-phosphate-lyase, EC 4.1.2.13
   D-fructose-1-phosphate <=> D-Glyceraldehyde + Glycerone-phosphate  (cytosol)
   Genes: ess:ATZ33_03700 or puf:UFO1_3742 or cmiu:B1H56_00960

7. L-Fuculose-1-Phosphate Lactaldehyde-Lyase, EC 4.1.2.17
   L-Fuculose1-phosphate <=> L-Lactaldehyde + Glycerone-phosphate  (cytosol)
   Genes: rpne:NCTC8284_00979

8. D-Mannose 6-phosphate 1,6-phosphomutase, EC 5.4.2.8
   D-Mannose1-phosphate <=> D-mannose-6-phosphate  (cytosol)
   Genes: lmf:LMOf2365_1901 or dca:Desca_1719

9. Mannose-1-Phosphate Guanylyltransferase, EC 2.7.7.13
   GTP + D-Mannose1-phosphate => PPi + GDP-mannose  (cytosol)
   Genes: ful:C4N20_04100 or dca:Desca_1719 or ral:Rumal_0402

10. rxn02313, EC 1.1.1.-
   L-Sorbose 1P + NADPH + H+ <=> NADP + D-mannitol-1-phosphate  (cytosol)
   Genes: css:Cst_c08620

11. L-Fucose Aldose-Ketose-Isomerase, EC 5.3.1.25, 5.3.1.3
   L-Fucose <=> L-Fuculose  (cytosol)
   Genes: phy:AJ81_05845 or tbe:Trebr_0126

12. D-Allose-6-Phosphate Aldose-Ketose-Isomerase, EC 5.3.1.-
   D-Allose 6-phosphate <=> Allulose 6-phosphate  (cytosol)
   Genes: tum:CBW65_05220 or fpe:Ferpe_1229 or hor:Hore_17930

13. Fructose-1-Phosphate Kinase, EC 2.7.1.56
   ATP + D-fructose-1-phosphate <=> ADP + H+ + D-fructose-1,6-bisphosphate  (cytosol)
   Genes: plen:EIM92_16875